Glycerophospholipid metabolism - Staphylococcus sp. AntiMn-1
KEGG pathway stap00564
Organism: Staphylococcus sp. AntiMn-1 (Prokaryotes > Bacteria > Bacilli > Staphylococcus)
Projected from a reference pathway through KEGG orthologs, so not all of it need apply to this organism.
Only part of this genome's gene assignments is listed here.
Class: Metabolism > Lipid metabolism

Reactions:
- Phosphatidate => CDP-diacylglycerol. CTP + Phosphatidate <=> Diphosphate + CDP-diacylglycerol (R01799, EC 2.7.7.41). Catalysed by phosphatidate cytidylyltransferase: AOB58_684.
- 1,2-Diacyl-sn-glycerol => Phosphatidate. ATP + 1,2-Diacyl-sn-glycerol <=> ADP + Phosphatidate (R02240, EC 2.7.1.107). Catalysed by diacylglycerol kinase (ATP): AOB58_80.
- sn-Glycerol 3-phosphate <=> Glycerone phosphate. sn-Glycerol 3-phosphate + NAD+ <=> Glycerone phosphate + NADH + H+ (R00842, EC 1.1.1.94). Catalysed by glycerol-3-phosphate dehydrogenase (NAD(P)+): AOB58_459.
- sn-Glycerol 1-phosphate => Heptaprenylglyceryl phosphate. sn-Glycerol 1-phosphate + all-trans-Heptaprenyl diphosphate <=> Heptaprenylglyceryl phosphate + Diphosphate (R12699, EC 2.5.1.-). Catalysed by heptaprenylglyceryl phosphate synthase: AOB58_73.
- Heptaprenylglycerol => Diacetylheptaprenylglycerol. Heptaprenylglycerol + 2 Acetyl-CoA <=> Diacetylheptaprenylglycerol + 2 CoA (R12701, EC 2.3.1.-). Catalysed by heptaprenylglycerol acetyltransferase: AOB58_1165.
- sn-Glycerol 3-phosphate <=> Glycerone phosphate. sn-Glycerol 3-phosphate + NADP+ <=> Glycerone phosphate + NADPH + H+ (R00844, EC 1.1.1.94). Catalysed by glycerol-3-phosphate dehydrogenase (NAD(P)+): AOB58_459.
- sn-Glycerol 3-phosphate <=> Glycerone phosphate. sn-Glycerol 3-phosphate + FAD <=> Glycerone phosphate + FADH2 (R00848, EC 1.1.5.3). Catalysed by glycerol-3-phosphate dehydrogenase: AOB58_634.
- sn-Glycerol 3-phosphate => CDP-glycerol. CTP + sn-Glycerol 3-phosphate <=> Diphosphate + CDP-glycerol (R00856, EC 2.7.7.39). Catalysed by glycerol-3-phosphate cytidylyltransferase: AOB58_1287.
- sn-Glycerol 3-phosphate => 1-Acyl-sn-glycerol 3-phosphate. Acyl phosphate + sn-Glycerol 3-phosphate <=> 1-Acyl-sn-glycerol 3-phosphate + Orthophosphate (R12241, EC 2.3.1.275). Catalysed by acyl phosphate:glycerol-3-phosphate acyltransferase: AOB58_586.
- CDP-diacylglycerol => Phosphatidylglycerophosphate. CDP-diacylglycerol + sn-Glycerol 3-phosphate <=> CMP + Phosphatidylglycerophosphate (R01801, EC 2.7.8.5). Catalysed by CDP-diacylglycerol---glycerol-3-phosphate 3-phosphatidyltransferase: AOB58_658.
- Phosphatidylglycerophosphate => Phosphatidylglycerol. Phosphatidylglycerophosphate + H2O <=> Phosphatidylglycerol + Orthophosphate (R02029, EC 3.1.3.27). Catalysed by phosphatidylglycerophosphatase: AOB58_342.

Other genes on the map:
- AOB58_182: lysophospholipase [K01048; EC 3.1.1.5]
